Complex: Predicted complex FBXL2-YPEL1-YPEL3
Organism: Homo sapiens
Complex Portal accession: CPX-24060

Components:
1. YPEL1 (Protein yippee-like 1, UniProt O60688)
2. YPEL3 (Protein yippee-like 3, UniProt P61236)
3. FBXL2 (F-box/LRR-repeat protein 2, UniProt Q9UKC9)

hu.MAP: huMAP3_09528.1
Evidence: machine learning method evidence used in automatic assertion (ECO:0008004)